A KEGG organism pathway
Organism: Plasmodium falciparum 3D7 (Eukaryotes > Protists > Alveolates > Apicomplexans)
Projected from a reference pathway through KEGG orthologs, so not all of it need apply to this organism.

Reaction sequence 1
1) Oxaloacetate + Acetyl-CoA <=> Citrate. Citrate + CoA <=> Acetyl-CoA + H2O + Oxaloacetate (R00351, EC 2.3.3.1). Catalysed by citrate synthase: PF3D7_1022500.
2) Citrate <=> Isocitrate. Citrate <=> cis-Aconitate + H2O (R01325, EC 4.2.1.3). Catalysed by aconitate hydratase: PF3D7_1342100. Then: Isocitrate <=> cis-Aconitate + H2O (R01900, EC 4.2.1.3). Catalysed by aconitate hydratase: PF3D7_1342100. Alternatively: Citrate <=> Isocitrate (R01324, EC 4.2.1.3). Catalysed by aconitate hydratase: PF3D7_1342100.
3) Isocitrate => 2-Oxoglutarate. Isocitrate + NADP+ <=> Oxalosuccinate + NADPH + H+ (R01899, EC 1.1.1.42). Catalysed by isocitrate dehydrogenase: PF3D7_1345700. Then: Oxalosuccinate <=> 2-Oxoglutarate + CO2 (R00268, EC 1.1.1.42). Catalysed by isocitrate dehydrogenase: PF3D7_1345700. Alternatively: Isocitrate + NADP+ <=> 2-Oxoglutarate + CO2 + NADPH + H+ (R00267, EC 1.1.1.42). Catalysed by isocitrate dehydrogenase: PF3D7_1345700.

Reaction sequence 2
1) Pyruvate + Thiamin diphosphate => 2-(alpha-Hydroxyethyl)thiamine diphosphate. Pyruvate + Thiamin diphosphate <=> 2-(alpha-Hydroxyethyl)thiamine diphosphate + CO2 (R00014, EC 1.2.4.1). Catalysed by pyruvate dehydrogenase E1 component subunit alpha: PF3D7_1124500; pyruvate dehydrogenase E1 component subunit beta: PF3D7_1446400.
2) 2-(alpha-Hydroxyethyl)thiamine diphosphate + Enzyme N6-(lipoyl)lysine <=> [Dihydrolipoyllysine-residue acetyltransferase] S-acetyldihydrolipoyllysine + Thiamin diphosphate (R03270, EC 1.2.4.1). Catalysed by pyruvate dehydrogenase E1 component subunit alpha: PF3D7_1124500; pyruvate dehydrogenase E1 component subunit beta: PF3D7_1446400.
3) [Dihydrolipoyllysine-residue acetyltransferase] S-acetyldihydrolipoyllysine <=> Acetyl-CoA + Enzyme N6-(dihydrolipoyl)lysine. Acetyl-CoA + Enzyme N6-(dihydrolipoyl)lysine <=> CoA + [Dihydrolipoyllysine-residue acetyltransferase] S-acetyldihydrolipoyllysine (R02569, EC 2.3.1.12). Catalysed by pyruvate dehydrogenase E2 component (dihydrolipoyllysine-residue acetyltransferase): PF3D7_1020800.
* Alternative to steps 1-3: Pyruvate => Acetyl-CoA. Pyruvate + CoA + NAD+ <=> Acetyl-CoA + CO2 + NADH + H+ (R00209, EC 1.2.1.104). Catalysed by pyruvate dehydrogenase E1 component subunit alpha: PF3D7_1124500; pyruvate dehydrogenase E1 component subunit beta: PF3D7_1446400; dihydrolipoyl dehydrogenase: PF3D7_1232200, PF3D7_0815900; pyruvate dehydrogenase E2 component (dihydrolipoyllysine-residue acetyltransferase): PF3D7_1020800.
4) Enzyme N6-(dihydrolipoyl)lysine <=> Enzyme N6-(lipoyl)lysine. Enzyme N6-(dihydrolipoyl)lysine + NAD+ <=> Enzyme N6-(lipoyl)lysine + NADH + H+ (R07618, EC 1.8.1.4). Catalysed by dihydrolipoyl dehydrogenase: PF3D7_1232200, PF3D7_0815900.

Reaction sequence 3
1) Acetyl-CoA + Oxaloacetate <=> Citrate. Reaction R00351 (PF3D7_1022500), as in step 1 of reaction sequence 1.
2) Citrate <=> Isocitrate. Reaction R01325 (PF3D7_1342100), as in step 2 of reaction sequence 1. Then: Reaction R01900 (PF3D7_1342100), as in step 2 of reaction sequence 1. Alternatively: Reaction R01324 (PF3D7_1342100), as in step 2 of reaction sequence 1.
3) Isocitrate => 2-Oxoglutarate. Reaction R01899 (PF3D7_1345700), as in step 3 of reaction sequence 1. Then: Reaction R00268 (PF3D7_1345700), as in step 3 of reaction sequence 1. Alternatively: Reaction R00267 (PF3D7_1345700), as in step 3 of reaction sequence 1.
4) 2-Oxoglutarate + Enzyme N6-(lipoyl)lysine => [Dihydrolipoyllysine-residue succinyltransferase] S-succinyldihydrolipoyllysine. 2-Oxoglutarate + Thiamin diphosphate <=> 3-Carboxy-1-hydroxypropyl-ThPP + CO2 (R00621, EC 1.2.4.2). Catalysed by 2-oxoglutarate dehydrogenase E1 component: PF3D7_0820700. Then: 3-Carboxy-1-hydroxypropyl-ThPP + Enzyme N6-(lipoyl)lysine <=> [Dihydrolipoyllysine-residue succinyltransferase] S-succinyldihydrolipoyllysine + Thiamin diphosphate (R03316, EC 1.2.4.2). Catalysed by 2-oxoglutarate dehydrogenase E1 component: PF3D7_0820700. Alternatively: 2-Oxoglutarate + Enzyme N6-(lipoyl)lysine <=> [Dihydrolipoyllysine-residue succinyltransferase] S-succinyldihydrolipoyllysine + CO2 (R01700, EC 1.2.4.2). Catalysed by 2-oxoglutarate dehydrogenase E1 component: PF3D7_0820700.
5) [Dihydrolipoyllysine-residue succinyltransferase] S-succinyldihydrolipoyllysine <=> Succinyl-CoA + Enzyme N6-(dihydrolipoyl)lysine. Succinyl-CoA + Enzyme N6-(dihydrolipoyl)lysine <=> CoA + [Dihydrolipoyllysine-residue succinyltransferase] S-succinyldihydrolipoyllysine (R02570, EC 2.3.1.61). Catalysed by 2-oxoglutarate dehydrogenase E2 component (dihydrolipoamide succinyltransferase): PF3D7_1320800.
6) Enzyme N6-(dihydrolipoyl)lysine <=> Enzyme N6-(lipoyl)lysine. Reaction R07618 (PF3D7_1232200, PF3D7_0815900), as in step 4 of reaction sequence 2.
7) Succinyl-CoA <=> Succinate. GTP + Succinate + CoA <=> GDP + Orthophosphate + Succinyl-CoA (R00432, EC 6.2.1.4). Catalysed by succinyl-CoA synthetase alpha subunit: PF3D7_1108500; succinyl-CoA synthetase beta subunit: PF3D7_1431600. Alternatively: ITP + Succinate + CoA <=> IDP + Orthophosphate + Succinyl-CoA (R00727, EC 6.2.1.4). Catalysed by succinyl-CoA synthetase alpha subunit: PF3D7_1108500; succinyl-CoA synthetase beta subunit: PF3D7_1431600.
8) Succinate <=> Fumarate. Quinone + Succinate <=> Hydroquinone + Fumarate (R02164, EC 1.3.5.1). Catalysed by succinate dehydrogenase (ubiquinone) flavoprotein subunit: PF3D7_1034400; succinate dehydrogenase (ubiquinone) iron-sulfur subunit: PF3D7_1212800.
9) Fumarate <=> (S)-Malate. (S)-Malate <=> Fumarate + H2O (R01082, EC 4.2.1.2). Catalysed by fumarate hydratase, class I: PF3D7_0927300.
10) (S)-Malate => Oxaloacetate. (S)-Malate + Quinone <=> Oxaloacetate + Hydroquinone (R00361, EC 1.1.5.4). Catalysed by malate dehydrogenase (quinone): PF3D7_0616800.

Further reactions
* Oxaloacetate => Phosphoenolpyruvate. ATP + Oxaloacetate <=> ADP + Phosphoenolpyruvate + CO2 (R00341, EC 4.1.1.49). Catalysed by phosphoenolpyruvate carboxykinase (ATP): PF3D7_1342800.

Compounds on the reference map, across all species
Pyruvate; Acetyl-CoA; 2-Oxoglutarate; Oxaloacetate; Succinate; Thiamin diphosphate; Phosphoenolpyruvate; Succinyl-CoA; Fumarate; (S)-Malate; Citrate; Isocitrate; cis-Aconitate; 2-(alpha-Hydroxyethyl)thiamine diphosphate; Oxalosuccinate; 3-Carboxy-1-hydroxypropyl-ThPP; Enzyme N6-(lipoyl)lysine; Enzyme N6-(dihydrolipoyl)lysine; [Dihydrolipoyllysine-residue succinyltransferase] S-succinyldihydrolipoyllysine; [Dihydrolipoyllysine-residue acetyltransferase] S-acetyldihydrolipoyllysine

The pathway described above: Citrate cycle (TCA cycle) - Plasmodium falciparum 3D7
KEGG pathway pfa00020
Class: Metabolism > Carbohydrate metabolism

The citrate cycle (TCA cycle, Krebs cycle) is an important aerobic pathway for the final steps of the oxidation of carbohydrates and fatty acids. The cycle starts with acetyl-CoA, the activated form of acetate, derived from glycolysis and pyruvate oxidation for carbohydrates and from beta oxidation of fatty acids. The two-carbon acetyl group in acetyl-CoA is transferred to the four-carbon compound of oxaloacetate to form the six-carbon compound of citrate. In a series of reactions two carbons in citrate are oxidized to CO2 and the reaction pathway supplies NADH for use in the oxidative phosphorylation and other metabolic processes. The pathway also supplies important precursor metabolites including 2-oxoglutarate. At the end of the cycle the remaining four-carbon part is transformed back to oxaloacetate. According to the genome sequence data, many organisms seem to lack genes for the full cycle, but contain genes for specific segments.

Modules complete in this genome
* Citrate cycle, first carbon oxidation, oxaloacetate => 2-oxoglutarate (M00010)
* Pyruvate oxidation, pyruvate => acetyl-CoA (M00307)

Related pathways
* Glycolysis / Gluconeogenesis; Fatty acid biosynthesis; Fatty acid elongation; Fatty acid degradation; Oxidative phosphorylation; Arginine biosynthesis; Alanine, aspartate and glutamate metabolism; Valine, leucine and isoleucine degradation; Glyoxylate and dicarboxylate metabolism

References
* Nishizuka Y (ed). [Metabolic Maps] (In Japanese) Tokyo Kagaku Dojin (1980)
* Nishizuka Y et al. [Cellular Functions and Metabolic Maps] (In Japanese) Tokyo Kagaku Dojin (1997)
* Michal G. Biochemical Pathways Wiley (1999)
